Organism: Lotus japonicus
Source: MapMan bin assignment (MapMan store resource 543)

Component Pex2 (1):
lotjagi3g1v0368100

Component Pex10 (1):
lotjagi5g1v0046000

MapMan bin: Protein translocation > peroxisome > importomer translocation system > receptor polyubiquitination system
Identifier: 23.4.1.4
Parent bin: Protein translocation > peroxisome > importomer translocation system
Child terms with annotated genes: Protein translocation > peroxisome > importomer translocation system > receptor polyubiquitination system > component Pex2 (1); Protein translocation > peroxisome > importomer translocation system > receptor polyubiquitination system > component Pex10 (1)
